Organism: Canis lupus familiaris
Source: Rat Genome Database Pathway Ontology annotations
Evidence codes: ISO sequence orthology

Genes annotated directly: ISO from SMPDB (23):
- ACER1 (alkaline ceramidase 1)
- B4GALT6 (beta-1,4-galactosyltransferase 6)
- GLB1 (galactosidase beta 1)
- DEGS2 (delta 4-desaturase, sphingolipid 2)
- CERK (ceramide kinase)
- NEU3 (neuraminidase 3)
- GAL3ST1 (galactose-3-O-sulfotransferase 1)
- ENPP7 (ectonucleotide pyrophosphatase/phosphodiesterase 7)
- SPHK2 (sphingosine kinase 2)
- GALC (galactosylceramidase)
- KDSR (3-ketodihydrosphingosine reductase)
- ACER3 (alkaline ceramidase 3)
- SGPP2 (sphingosine-1-phosphate phosphatase 2)
- GBA1 (glucosylceramidase beta 1)
- UGCG (UDP-glucose ceramide glucosyltransferase)
- UGT8 (UDP glycosyltransferase 8)
- SGPL1 (sphingosine-1-phosphate lyase 1)
- PLPP1 (phospholipid phosphatase 1)
- SPTLC1 (serine palmitoyltransferase long chain base subunit 1)
- ARSA (arylsulfatase A)
- GLA (galactosidase alpha)
- SPTLC2 (serine palmitoyltransferase long chain base subunit 2)
- SGMS1 (sphingomyelin synthase 1)

Pathway: sphingolipid metabolic pathway
Those metabolic reactions involved in the synthesis, utilization and/or degradation of sphingolipids - important components of animal and plant membranes. They contain a long chain amino alcohol and a ceramide core. Ceramides are also the precursors of glycolipids, also referred to as glycosphingolipids, which have attached sugar(s).
Identifier: PW:0000197
Parent terms: is a lipid metabolic pathway
